A KEGG organism pathway
Organism: Pipistrellus kuhlii (Kuhl's pipistrelle) (Eukaryotes > Animals > Mammals > Chiroptera)
Derived from the reference map by orthology, which does not show that the pathway is active here.

Interactions and regulation (reference wiring, genes placed by orthology):
- Key: -> activation, -| inhibition, => induced expression, =| repressed expression, --- binding, -+- dissociation, ..> indirect effect, -/- lost interaction, ... state change.
- INS -> INSR
- INSR -> IRS1/IRS2/IRS4
- IRS1/IRS2/IRS4 -> PIK3CB group (PIK3CB, PIK3CA, PIK3CD, PIK3R1, PIK3R2, 118722550 [PIK3R1_2_3])
- PIK3CB group -> Phosphatidylinositol-3,4,5-trisphosphate
- Phosphatidylinositol-3,4,5-trisphosphate -> AKT2/AKT1/AKT3
- AKT2/AKT1/AKT3 -> ADCY1 group (ADCY1, ADCY2, ADCY3, ADCY4, ADCY5, ADCY6, ADCY7, ADCY8, ADCY9)
- AKT2/AKT1/AKT3 -| FOXO1/FOXO3 (phosphorylation)
- AKT2/AKT1/AKT3 -> MTOR/RPTOR/AKT1S1 (phosphorylation)
- AKT2/AKT1/AKT3 -> PRKAA1 group (PRKAA1, PRKAA2, PRKAB2, PRKAB1, PRKAG2, PRKAG3, PRKAG1) (indirect effect)
- ADCY1 group -> 3',5'-Cyclic AMP
- 3',5'-Cyclic AMP -> PRKACB/PRKACA
- PRKACB/PRKACA -| FOXO1/FOXO3 (phosphorylation)
- FOXO1/FOXO3 => SOD2; CAT; ATG5
- PRKAA1 group -| MTOR/RPTOR/AKT1S1
- MTOR/RPTOR/AKT1S1 -> RPS6KB2/RPS6KB1 (phosphorylation)
- IGF1 -> IGF1R
- IGF1R -> HRAS/KRAS/NRAS
- HRAS/KRAS/NRAS -> PIK3CB group
- INS/IGF1 -> IGF1R
- IGF1R -> IRS1; PIK3CB group
- IRS1 -> PIK3CB group
- AKT2/AKT1/AKT3 -| FOXO3 (phosphorylation)
- AKT2/AKT1/AKT3 -> MTOR/RPTOR (phosphorylation)
- FOXO3 => SOD2/SOD1; HSPA1B group (HSPA1B, HSPA8, CRYAB, 118705413 [HSPA1_6_8], 118705742 [HSPA1_6_8], 118727946 [HSPA1_6_8], 118731907 [HSPA1_6_8])
- MTOR/RPTOR -> RPS6KB2/RPS6KB1 (phosphorylation)
- MTOR/RPTOR -| EIF4EBP2
- EIF4EBP2 => SOD2/SOD1; HSPA1B group
- SIRT1 -> FOXO1/FOXO3
- PRKAA1 group -| MTOR/RPTOR
- HDAC2/HDAC1 -| SIRT1 (indirect effect)
- INSR -> IRS1; PIK3CB/PIK3CA/PIK3CD
- IRS1 -> PIK3CB/PIK3CA/PIK3CD
- PIK3CB/PIK3CA/PIK3CD -> Phosphatidylinositol-3,4,5-trisphosphate
- RPS6KB2/RPS6KB1 -| FOXA2
- FOXA2 => SOD2; CAT
- FOXO3 => SOD2; CAT
- SIRT1 -> FOXO3

Genes:
- PIK3CB (118715291): phosphatidylinositol 4,5-bisphosphate 3-kinase catalytic subunit beta isoform isoform X1 [K00922; EC 2.7.1.153]
- PIK3CA (118722506): phosphatidylinositol 4,5-bisphosphate 3-kinase catalytic subunit alpha isoform isoform X1 [K00922; EC 2.7.1.153]
- PIK3CD (118731984): phosphatidylinositol 4,5-bisphosphate 3-kinase catalytic subunit delta isoform isoform X1 [K00922; EC 2.7.1.153]
- PIK3R1 (118703803): phosphatidylinositol 3-kinase regulatory subunit alpha isoform X1 [K02649]
- 118722550: phosphatidylinositol 3-kinase regulatory subunit gamma [K02649]
- PIK3R2 (118725879): phosphatidylinositol 3-kinase regulatory subunit beta isoform X1 [K02649]
- HRAS (118717957): GTPase HRas [K02833]
- 118705413: heat shock 70 kDa protein 1-like isoform X1 [K03283]
- HSPA1B (118705544): LOW QUALITY PROTEIN: heat shock 70 kDa protein 1B [K03283]
- 118705742: heat shock 70 kDa protein 1-like [K03283]
- HSPA8 (118712340): heat shock cognate 71 kDa protein [K03283]
- 118727946: LOW QUALITY PROTEIN: heat shock cognate 71 kDa protein-like [K03283]
- 118731907: LOW QUALITY PROTEIN: heat shock cognate 71 kDa protein-like [K03283]
- CLPB (118712703): ATP-dependent Clp protease ATP-binding subunit ClpB [K03695]
- CAT (118712701): catalase [K03781; EC 1.11.1.6]
- PRKACB (118722881): cAMP-dependent protein kinase catalytic subunit beta isoform X1 [K04345; EC 2.7.11.11]
- PRKACA (118731187): cAMP-dependent protein kinase catalytic subunit alpha isoform X1 [K04345; EC 2.7.11.11]
- AKT2 (118702383): RAC-beta serine/threonine-protein kinase [K04456; EC 2.7.11.1]
- AKT1 (118714856): RAC-alpha serine/threonine-protein kinase isoform X1 [K04456; EC 2.7.11.1]
- AKT3 (118727672): RAC-gamma serine/threonine-protein kinase isoform X1 [K04456; EC 2.7.11.1]
- INS (118713982): insulin [K04526]
- INSR (118725880): insulin receptor isoform X1 [K04527; EC 2.7.10.1]
- SOD2 (118705892): superoxide dismutase [Mn], mitochondrial isoform X1 [K04564; EC 1.15.1.1]
- SOD1 (118714133): superoxide dismutase [Cu-Zn] [K04565; EC 1.15.1.1]
- RPS6KB2 (118706947): ribosomal protein S6 kinase beta-2 isoform X1 [K04688; EC 2.7.11.1]
- RPS6KB1 (118726541): ribosomal protein S6 kinase beta-1 isoform X1 [K04688; EC 2.7.11.1]
- IGF1R (118704316): insulin-like growth factor 1 receptor [K05087; EC 2.7.10.1]
- IGF1 (118729152): insulin-like growth factor I isoform X1 [K05459]
- HDAC2 (118705602): histone deacetylase 2 isoform X1 [K06067; EC 3.5.1.98]
- HDAC1 (118723755): histone deacetylase 1 isoform X1 [K06067; EC 3.5.1.98]
- IRS2 (118730740): insulin receptor substrate 2 isoform X1 [K07187]
- PRKAA1 (118703868): 5'-AMP-activated protein kinase catalytic subunit alpha-1 isoform X1 [K07198; EC 2.7.11.31]
- PRKAA2 (118722747): 5'-AMP-activated protein kinase catalytic subunit alpha-2 isoform X1 [K07198; EC 2.7.11.31]
- PRKAB2 (118721717): 5'-AMP-activated protein kinase, regulatory beta subunit [K07199]
- PRKAB1 (118725279): 5'-AMP-activated protein kinase, regulatory beta subunit [K07199]
- PRKAG2 (118704752): 5'-AMP-activated protein kinase, regulatory gamma subunit [K07200]
- PRKAG3 (118717012): 5'-AMP-activated protein kinase, regulatory gamma subunit [K07200]
- PRKAG1 (118730321): 5'-AMP-activated protein kinase, regulatory gamma subunit [K07200]
- FOXO1 (118730644): forkhead box protein O1 [K07201]
- MTOR (118732041): serine/threonine-protein kinase mTOR isoform X1 [K07203; EC 2.7.11.1]
- RPTOR (118704472): regulatory associated protein of mTOR [K07204]
- KRAS (118730853): GTPase KRas isoform X1 [K07827]
- NRAS (118727253): GTPase NRas [K07828]
- FOXA2 (118708193): hepatocyte nuclear factor 3-beta isoform X1 [K08035]
- ADCY1 (118720332): adenylate cyclase type 1 [K08041; EC 4.6.1.1]
- ADCY2 (118703044): adenylate cyclase type 2 isoform X1 [K08042; EC 4.6.1.1]
- ADCY3 (118717241): adenylate cyclase type 3 isoform X1 [K08043; EC 4.6.1.1]
- ADCY4 (118725960): adenylate cyclase type 4 isoform X1 [K08044; EC 4.6.1.1]
- ADCY5 (118722731): adenylate cyclase type 5 [K08045; EC 4.6.1.1]
- ADCY6 (118730217): adenylate cyclase type 6 [K08046; EC 4.6.1.1]
- ADCY7 (118720641): adenylate cyclase type 7 [K08047; EC 4.6.1.1]
- ADCY8 (118718663): adenylate cyclase type 8 isoform X1 [K08048; EC 4.6.1.1]
- ADCY9 (118703343): adenylate cyclase type 9 [K08049; EC 4.6.1.1]
- ATG5 (118705389): autophagy protein 5 isoform X1 [K08339]
- FOXO3 (118705865): forkhead box protein O3 [K09408]
- CRYAB (118713048): crystallin, alpha B [K09542]
- SIRT1 (118719190): NAD-dependent protein deacetylase sirtuin-1 isoform X1 [K11411; EC 2.3.1.286]
- IRS1 (118709201): insulin receptor substrate 1 [K16172]
- AKT1S1 (118712213): proline-rich AKT1 substrate 1 [K16184]
- IRS4 (118731903): insulin receptor substrate 4 [K17446]
- EIF4EBP2 (118719149): eukaryotic translation initiation factor 4E-binding protein 2 [K18644]

This pathway is Longevity regulating pathway - multiple species - Pipistrellus kuhlii (Kuhl's pipistrelle).
KEGG pathway pkl04213
Class: Organismal Systems > Aging

Aging is a complex process of accumulation of molecular, cellular, and organ damage, leading to loss of function and increased vulnerability to disease and death. Despite the complexity of aging, recent work has shown that dietary restriction (DR) and genetic down-regulation of nutrient-sensing pathways, namely IIS (insulin/insulin-like growth factor signalling) and TOR (target-of- rapamycin) can substantially increase healthy life span of laboratory model organisms. These nutrient signaling pathways are conserved in various organisms. In worms, flies, and mammals, DR reduces signalling through IIS/TOR pathways, deactivating the PI3K/Akt/TOR intracellular signalling cascade and consequently activating the antiaging FOXO family transcription factor(s). In yeast, the effects of DR on life- span extension are associated with reduced activities of the TOR/Sch9 and Ras/PKA pathways and require the serine-threonine kinase Rim15 and transcription factors Gis1 and Msn2/4. These transcription factors (FOXO, DAF-16, Gis1, and Msn2/4) transactivate genes involved in resistance to oxidative stress, energy metabolism, DNA damage repair, glucose metabolism, autophagy and protection of proteins by chaperones.
